Coenzyme A biosynthesis in Porphyromonas macacae

Class: Cofactor biosynthesis. Proteins placed by automatic annotation (unreviewed entries).

Sub-pathway: CoA from (R)-pantothenate
Step 1 of 5: pantothenate kinase (EC 2.7.1.33). Genes: coaX (HQ47_05070, A0A0A2E692)
  (R)-pantothenate + ATP = (R)-4'-phosphopantothenate + ADP + H(+) [RHEA:16373]
Step 3 of 5: phosphopantothenoylcysteine decarboxylase (EC 4.1.1.36); phosphopantothenate--cysteine ligase (CTP) (EC 6.3.2.5). Genes: coaBC (HQ47_05455, A0A0A2E6E4)
  N-[(R)-4-phosphopantothenoyl]-L-cysteine + H(+) = (R)-4'-phosphopantetheine + CO2 [RHEA:16793]
  (R)-4'-phosphopantothenate + L-cysteine + CTP = N-[(R)-4-phosphopantothenoyl]-L-cysteine + CMP + diphosphate + H(+) [RHEA:19397]
Step 4 of 5: pantetheine-phosphate adenylyltransferase (EC 2.7.7.3). Genes: coaD (HQ47_03775, A0A0A2GC45)
  (R)-4'-phosphopantetheine + ATP + H(+) = 3'-dephospho-CoA + diphosphate [RHEA:19801]
Step 5 of 5: dephospho-CoA kinase (EC 2.7.1.24). Genes: coaE (HQ47_10190, A0A0A2E060)
  3'-dephospho-CoA + ATP = ADP + CoA + H(+) [RHEA:18245]
